Alanine and aspartate metabolism in Lachnospiraceae nov ERR1022380
Subsystem of AGORA2 Lachnospiraceae nov ERR1022380, a genome-scale metabolic model of Lachnospiraceae nov ERR1022380, version 2.01. It holds 9 reactions and 15 genes.
Reactions are grouped by the subsystem they have in other AGORA2 strains.

1. Alanine dehydrogenase (EC 1.4.1.1)
   L-alanine + H2O + NAD+ ⇌ H+ + NADH + Ammonium + Pyruvate  (cytoplasm)
   Genes: ERR1022380.contigs.RAST.CDS.2720

2. Alanine Racemase, EC 5.1.1.1
   L-alanine ⇌ D-alanine  (cytoplasm)
   Genes: ERR1022380.contigs.RAST.CDS.3028 or ERR1022380.contigs.RAST.CDS.3685

3. D-alanine--D-alanine ligase (EC 6.3.2.4)
   2 D-alanine + ATP → ADP + D-Alanyl-D-alanine + H+ + phosphate  (cytoplasm)

4. Argininosuccinate Lyase, EC 4.3.2.1
   N(omega)-(L-Arginino)succinate ⇌ L-arginine + Fumarate  (cytoplasm)
   Genes: ERR1022380.contigs.RAST.CDS.765

5. Argininosuccinate Synthase, EC 6.3.4.5
   L-aspartate + ATP + L-citrulline → AMP + N(omega)-(L-Arginino)succinate + H+ + Diphosphate  (cytoplasm)
   Genes: ERR1022380.contigs.RAST.CDS.764

6. Asparagine Synthase (Glutamine-Hydrolysing), EC 6.3.5.4
   L-aspartate + ATP + L-glutamine + H2O → AMP + L-asparagine + L-glutamate + H+ + Diphosphate  (cytoplasm)
   Genes: ERR1022380.contigs.RAST.CDS.3679

7. L-Asparagine Amidohydrolase / Cyanoamino Acid Metabolism / Nitrogen Metabolism Ec:3.5.1.1 Ec:3.5.1.38
   L-asparagine + H2O → L-aspartate + Ammonium  (cytoplasm)
   Genes: ERR1022380.contigs.RAST.CDS.3408

8. asparagine synthetase, EC 6.3.1.1
   L-aspartate + ATP + Ammonium → AMP + L-asparagine + H+ + Diphosphate  (cytoplasm)
   Genes: ERR1022380.contigs.RAST.CDS.3284

9. Aspartate Transaminase, EC 2.6.1.1
   2-Oxoglutarate + L-aspartate ⇌ L-glutamate + Oxaloacetate  (cytoplasm)
   Genes: ERR1022380.contigs.RAST.CDS.3102 or ERR1022380.contigs.RAST.CDS.4263 or ERR1022380.contigs.RAST.CDS.187 or ERR1022380.contigs.RAST.CDS.1090 or ERR1022380.contigs.RAST.CDS.1149 or ERR1022380.contigs.RAST.CDS.1761 or ERR1022380.contigs.RAST.CDS.2707

Genes: ERR1022380.contigs.RAST.CDS.2720, ERR1022380.contigs.RAST.CDS.3028, ERR1022380.contigs.RAST.CDS.3685, ERR1022380.contigs.RAST.CDS.765, ERR1022380.contigs.RAST.CDS.764, ERR1022380.contigs.RAST.CDS.3679, ERR1022380.contigs.RAST.CDS.3284, ERR1022380.contigs.RAST.CDS.3102, ERR1022380.contigs.RAST.CDS.4263, ERR1022380.contigs.RAST.CDS.187, ERR1022380.contigs.RAST.CDS.1090, ERR1022380.contigs.RAST.CDS.1149, ERR1022380.contigs.RAST.CDS.1761, ERR1022380.contigs.RAST.CDS.2707, ERR1022380.contigs.RAST.CDS.3408